Target: NP+001258127
Organism: Rattus norvegicus (translated from human by orthology)
Evidence: text mining, prediction, high-throughput screens or automatic expansion of pathway diagrams; not curated as such by hand
Identifier: NP_001258127

Text-mined or predicted regulation:
1. Phosphorylation at Ser31 by Cdk2 [KEA; PMID 17570479]
2. Phosphorylation at Ser101 by Prkcb [KEA; PMID 17570479]